DTTP biosynthesis in Sphingobacterium wenxiniae

Class: Pyrimidine metabolism. Proteins placed by automatic annotation (unreviewed entries).

Member: thymidylate synthase (EC 2.1.1.45). Genes: thyA (SAMN05660206_11041, A0A1I6UUI4)
  dUMP + (6R)-5,10-methylene-5,6,7,8-tetrahydrofolate = 7,8-dihydrofolate + dTMP [RHEA:12104]
